Organism: Lolium perenne
Source: MapMan bin assignment (PLAZA 5.0)

Cohesin regulator complex (10):
V3.Lp_chr4_0G6984, V3.Lp_chr4_0G14218, V3.Lp_chr3_0G21776, V3.Lp_chr3_0G15786, V3.Lp_chr7_0.1G4858, V3.Lp_chr2_0G17252, V3.Lp_chr7_0.1G344, V3.Lp_chr7_0.1G6386, V3.Lp_chr1_0G19230, V3.Lp_chr4_0G14874

Cohesin loading (3):
V3.Lp_chr2_0G13430, V3.Lp_chr1_0G11216, V3.Lp_chr2_0G14138

Cohesin establishment (6):
V3.Lp_chr6_0G11796 V3.Lp_chr1_0G9244 V3.Lp_chr3_0G20514 V3.Lp_chr7_0.1G2956 V3.Lp_chr2_0G17566 V3.Lp_chr2_0G17648

Cohesin dissociation (4):
V3.Lp_chr1_0G13718, V3.Lp_chr1_0G8032, V3.Lp_chr1_0G9280, V3.Lp_chr6_0G17098

Spindle assembly checkpoint machinery (11):
V3.Lp_chr4_0G7308, V3.Lp_chr2_0G8028, V3.Lp_chr4_0G22812, V3.Lp_chr4_0G14400, V3.Lp_chr2_0G5850, V3.Lp_chr2_0G17208, V3.Lp_chr5_0G8482, V3.Lp_chr4_0G5096, V3.Lp_chr3_0G21104, V3.Lp_chr4_0G17236, V3.Lp_chr7_0.1G522

II spindle orientation (2):
V3.Lp_chr4_0G19300, V3.Lp_chr6_0G4840

MapMan bin: Cell cycle organisation > mitosis and meiosis > sister chromatid separation
Identifier: 13.3.4
Parent bin: Cell cycle organisation > mitosis and meiosis
Child terms with annotated genes: Cell cycle organisation > mitosis and meiosis > sister chromatid separation > cohesin regulator complex (10); Cell cycle organisation > mitosis and meiosis > sister chromatid separation > cohesin loading (3); Cell cycle organisation > mitosis and meiosis > sister chromatid separation > cohesin establishment (6); Cell cycle organisation > mitosis and meiosis > sister chromatid separation > cohesin dissociation (4); Cell cycle organisation > mitosis and meiosis > sister chromatid separation > spindle assembly checkpoint machinery (11); Cell cycle organisation > mitosis and meiosis > sister chromatid separation > meiosis II spindle orientation (2)
